Chloroalkane and chloroalkene degradation - Thiohalocapsa sp. PB-PSB1
KEGG pathway thip00625
Organism: Thiohalocapsa sp. PB-PSB1 (Prokaryotes > Bacteria > other Gammaproteobacteria > Thiohalocapsa)
Genes are placed on KEGG's reference pathway by orthology. The organism may not use every step.
Class: Metabolism > Xenobiotics biodegradation and metabolism

Reactions
trans-3-Chloro-2-propene-1-ol => trans-3-Chloroallyl aldehyde. trans-3-Chloro-2-propene-1-ol + NAD+ <=> trans-3-Chloroallyl aldehyde + NADH + H+ (R05233, EC 1.1.1.1). Catalysed by S-(hydroxymethyl)glutathione dehydrogenase / alcohol dehydrogenase: N838_07950.
cis-3-Chloro-2-propene-1-ol => cis-3-Chloroallyl aldehyde. cis-3-Chloro-2-propene-1-ol + NAD+ <=> cis-3-Chloroallyl aldehyde + NADH + H+ (R05234, EC 1.1.1.1). Catalysed by S-(hydroxymethyl)glutathione dehydrogenase / alcohol dehydrogenase: N838_07950.
Acetylene => Ethylene. Acetylene + Reduced ferredoxin + 2 H+ + ATP + H2O <=> Ethylene + Oxidized ferredoxin + ADP + Orthophosphate (R05496, EC 1.18.6.1). Catalysed by nitrogenase molybdenum-iron protein alpha chain: nifD (N838_09315); nitrogenase iron protein NifH: nifH (N838_09320); nitrogenase molybdenum-iron protein beta chain: nifK (N838_09310).
